One subsystem of AGORA2 Campylobacter hyointestinalis subsp hyointestinalis LMG 9260, a genome-scale metabolic model of Campylobacter hyointestinalis subsp hyointestinalis LMG 9260, version 2.01: 7 reactions and 7 genes.

reaction | equation | compartment | EC | gene rule | PMID
Alanine Racemase | L-alanine ⇌ D-alanine | cytosol | 5.1.1.1 | g.240203.CDS.725 | -
D-alanine--D-alanine ligase (EC 6.3.2.4) | 2 D-alanine + ATP → ADP + D-Alanyl-D-alanine + H+ + phosphate | cytosol | 6.3.2.4 | - | -
L-Asparagine Amidohydrolase / Cyanoamino Acid Metabolism / Nitrogen Metabolism Ec:3.5.1.1 Ec:3.5.1.38 | L-asparagine + H2O → L-aspartate + Ammonium | cytosol | 3.5.1.38 | g.240203.CDS.780 | -
Argininosuccinate Synthase | L-aspartate + ATP + L-citrulline → AMP + N(omega)-(L-Arginino)succinate + H+ + Diphosphate | cytosol | 6.3.4.5 | g.240203.CDS.292 | -
Argininosuccinate Lyase | N(omega)-(L-Arginino)succinate ⇌ L-arginine + Fumarate | cytosol | 4.3.2.1 | g.240203.CDS.1690 | -
L-aspartase | L-aspartate → Fumarate + Ammonium | cytosol | 4.3.1.1 | g.240203.CDS.138 | -
Aspartate Transaminase | 2-Oxoglutarate + L-aspartate ⇌ L-glutamate + Oxaloacetate | cytosol | 2.6.1.1 | g.240203.CDS.513 or g.240203.CDS.530 | -

Subsystem: Alanine and aspartate metabolism